A KEGG organism pathway
Organism: Rhopalosiphum maidis (corn leaf aphid) (Eukaryotes > Animals > Insects > other Insecta)
Projected from a reference pathway through KEGG orthologs, so not all of it need apply to this organism.

## Reaction sequence 1
1. Uracil <=> 5,6-Dihydrouracil. 5,6-Dihydrouracil + NADP+ <=> Uracil + NADPH + H+ (R00978, EC 1.3.1.2). Catalysed by dihydropyrimidine dehydrogenase (NADP+): su(r) (113556253).
2. 5,6-Dihydrouracil <=> 3-Ureidopropionate. 5,6-Dihydrouracil + H2O <=> 3-Ureidopropionate (R02269, EC 3.5.2.2). Catalysed by dihydropyrimidinase: CRMP (113559643).
3. 3-Ureidopropionate => beta-Alanine. 3-Ureidopropionate + H2O <=> beta-Alanine + CO2 + Ammonia (R00905, EC 3.5.1.6). Catalysed by beta-ureidopropionase: 113551062.
4. New starting compound: Thymine <=> (R)-5,6-Dihydrothymine. (R)-5,6-Dihydrothymine + NADP+ <=> Thymine + NADPH + H+ (R01415, EC 1.3.1.2). Catalysed by dihydropyrimidine dehydrogenase (NADP+): su(r).
5. (R)-5,6-Dihydrothymine <=> (R)-3-Ureidoisobutyrate. (R)-5,6-Dihydrothymine + H2O <=> (R)-3-Ureidoisobutyrate (R03055, EC 3.5.2.2). Catalysed by dihydropyrimidinase: CRMP.
6. (R)-3-Ureidoisobutyrate => (R)-3-Amino-2-methylpropanoate. (R)-3-Ureidoisobutyrate + H2O <=> (R)-3-Amino-2-methylpropanoate + CO2 + Ammonia (R04666, EC 3.5.1.6). Catalysed by beta-ureidopropionase: 113551062.

## Reaction sequence 2
1. UDP => dUDP. dUDP + Thioredoxin disulfide + H2O <=> Thioredoxin + UDP (R02018, EC 1.17.4.1). Catalysed by ribonucleoside-diphosphate reductase subunit M1: 113549848, 113547936, 113551011; ribonucleoside-diphosphate reductase subunit M2: RnrS (113548163).
2. dUDP <=> dUTP. ATP + dUDP <=> ADP + dUTP (R02331, EC 2.7.4.6). Catalysed by nucleoside-diphosphate kinase: awd (113551410), 113560597, 113549833; adenylate/nucleoside-diphosphate kinase: 113548359.
3. dUTP => dUMP. dUTP + H2O <=> dUMP + Diphosphate (R02100, EC 3.6.1.23). Catalysed by dUTP diphosphatase: dUTPase (113560310), 113558153.
4. dUMP => dTMP. dUMP + 5,10-Methylenetetrahydrofolate <=> Dihydrofolate + dTMP (R02101, EC 2.1.1.45). Catalysed by thymidylate synthase: 113552995.
5. dTMP => dTDP. ATP + dTMP <=> ADP + dTDP (R02094, EC 2.7.4.9). Catalysed by dTMP kinase: 113555594.
6. dTDP <=> dTTP. ATP + dTDP <=> ADP + dTTP (R02093, EC 2.7.4.6). Catalysed by nucleoside-diphosphate kinase: awd, 113560597, 113549833; adenylate/nucleoside-diphosphate kinase: 113548359.

## Reaction sequence 3
1. UMP <=> UDP. ATP + UMP <=> ADP + UDP (R00158, EC 2.7.4.14). Catalysed by UMP-CMP kinase: Dak1 (113548546).
2. UDP <=> UTP. ATP + UDP <=> ADP + UTP (R00156, EC 2.7.4.6). Catalysed by nucleoside-diphosphate kinase: awd, 113560597, 113549833; adenylate/nucleoside-diphosphate kinase: 113548359.
3. UTP => CTP. ATP + UTP + Ammonia <=> ADP + Orthophosphate + CTP (R00571, EC 6.3.4.2). Catalysed by CTP synthase: Ctps (113559050). Alternatively: ATP + UTP + L-Glutamine + H2O <=> ADP + Orthophosphate + CTP + L-Glutamate (R00573, EC 6.3.4.2). Catalysed by CTP synthase: Ctps.
4. CTP <=> CDP. ATP + CDP <=> ADP + CTP (R00570, EC 2.7.4.6). Catalysed by nucleoside-diphosphate kinase: awd, 113560597, 113549833; adenylate/nucleoside-diphosphate kinase: 113548359.

## Reaction sequence 4
1. ADP => dADP. dADP + Thioredoxin disulfide + H2O <=> Thioredoxin + ADP (R02017, EC 1.17.4.1). Catalysed by ribonucleoside-diphosphate reductase subunit M1: 113549848, 113547936, 113551011; ribonucleoside-diphosphate reductase subunit M2: RnrS.
2. dADP => dATP. ATP + dADP <=> ADP + dATP (R01137, EC 2.7.4.6). Catalysed by nucleoside-diphosphate kinase: awd, 113560597, 113549833; adenylate/nucleoside-diphosphate kinase: 113548359.
3. New starting compound: GDP => dGDP. dGDP + Thioredoxin disulfide + H2O <=> GDP + Thioredoxin (R02019, EC 1.17.4.1). Catalysed by ribonucleoside-diphosphate reductase subunit M1: 113549848, 113547936, 113551011; ribonucleoside-diphosphate reductase subunit M2: RnrS.
4. dGDP => dGTP. ATP + dGDP <=> ADP + dGTP (R01857, EC 2.7.4.6). Catalysed by nucleoside-diphosphate kinase: awd, 113560597, 113549833; adenylate/nucleoside-diphosphate kinase: 113548359.
5. New starting compound: CDP => dCDP. dCDP + Thioredoxin disulfide + H2O <=> Thioredoxin + CDP (R02024, EC 1.17.4.1). Catalysed by ribonucleoside-diphosphate reductase subunit M1: 113549848, 113547936, 113551011; ribonucleoside-diphosphate reductase subunit M2: RnrS.
6. dCDP <=> dCTP. ATP + dCDP <=> ADP + dCTP (R02326, EC 2.7.4.6). Catalysed by nucleoside-diphosphate kinase: awd, 113560597, 113549833; adenylate/nucleoside-diphosphate kinase: 113548359.
7. New starting compound: UDP => dUDP. Reaction R02018 (113549848, 113547936, 113551011, RnrS), as in step 1 of reaction sequence 2.
8. dUDP <=> dUTP. Reaction R02331 (awd, 113560597, 113549833, 113548359), as in step 2 of reaction sequence 2.

## Reaction sequence 5
1. L-Glutamine => Carbamoyl phosphate. 2 ATP + L-Glutamine + HCO3- + H2O <=> 2 ADP + Orthophosphate + L-Glutamate + Carbamoyl phosphate (R00575, EC 6.3.5.5). Catalysed by carbamoyl-phosphate synthase / aspartate carbamoyltransferase / dihydroorotase: rudimentary (113555003).
2. Carbamoyl phosphate => N-Carbamoyl-L-aspartate. Carbamoyl phosphate + L-Aspartate <=> Orthophosphate + N-Carbamoyl-L-aspartate (R01397, EC 2.1.3.2). Catalysed by carbamoyl-phosphate synthase / aspartate carbamoyltransferase / dihydroorotase: rudimentary.
3. N-Carbamoyl-L-aspartate <=> (S)-Dihydroorotate. (S)-Dihydroorotate + H2O <=> N-Carbamoyl-L-aspartate (R01993, EC 3.5.2.3). Catalysed by carbamoyl-phosphate synthase / aspartate carbamoyltransferase / dihydroorotase: rudimentary.
4. (S)-Dihydroorotate <=> Orotate. (S)-Dihydroorotate + Quinone <=> Orotate + Hydroquinone (R01868, EC 1.3.5.2). Catalysed by dihydroorotate dehydrogenase: Dhod (113560441).
5. Orotate + 5-Phospho-alpha-D-ribose 1-diphosphate <=> Orotidine 5'-phosphate. Orotidine 5'-phosphate + Diphosphate <=> Orotate + 5-Phospho-alpha-D-ribose 1-diphosphate (R01870, EC 2.4.2.10). Catalysed by uridine monophosphate synthetase: r-l (113551396).
6. Orotidine 5'-phosphate => UMP. Orotidine 5'-phosphate <=> UMP + CO2 (R00965, EC 4.1.1.23). Catalysed by uridine monophosphate synthetase: r-l.

## Further reactions
UMP => Uridine. UMP + H2O <=> Uridine + Orthophosphate (R00963, EC 3.1.3.5). Catalysed by 5'-nucleotidase: 113550362, Nt5b (113556158); 5'-nucleotidase: 113554424, 113555652, 113554937, 113556104.
Uridine => UMP. ATP + Uridine <=> ADP + UMP (R00964, EC 2.7.1.48). Catalysed by uridine kinase: l(2)k01209 (113552190), Uck (113551030).
Uracil <=> Pseudouridine 5'-phosphate. Uracil + D-Ribose 5-phosphate <=> Pseudouridine 5'-phosphate + H2O (R01055, EC 4.2.1.70). Catalysed by pseudouridylate synthase / pseudouridine kinase: 113549185.
Uridine => UMP. UTP + Uridine <=> UDP + UMP (R00967). Catalysed by uridine kinase: l(2)k01209, Uck.
Uridine => UMP. GTP + Uridine <=> GDP + UMP (R00968, EC 2.7.1.48). Catalysed by uridine kinase: l(2)k01209, Uck.
Uridine => UMP. ITP + Uridine <=> IDP + UMP (R00970). Catalysed by uridine kinase: l(2)k01209, Uck.
Uridine <=> Uracil. Uridine + Orthophosphate <=> Uracil + alpha-D-Ribose 1-phosphate (R01876, EC 2.4.2.3). Catalysed by uridine phosphorylase: 113551561.
Uridine => UMP. dGTP + Uridine <=> dGDP + UMP (R01880). Catalysed by uridine kinase: l(2)k01209, Uck.
Uridine => UMP. dTTP + Uridine <=> dTDP + UMP (R02097). Catalysed by uridine kinase: l(2)k01209, Uck.
Uridine => UMP. dCTP + Uridine <=> dCDP + UMP (R02327). Catalysed by uridine kinase: l(2)k01209, Uck.
Uridine => UMP. dUTP + Uridine <=> dUDP + UMP (R02332). Catalysed by uridine kinase: l(2)k01209, Uck.
UDP => UMP. UDP + H2O <=> UMP + Orthophosphate (R00155, EC 3.6.1.6). Catalysed by ectonucleoside triphosphate diphosphohydrolase 5/6: 113551123, 113554506, 113556152; soluble calcium-activated nucleotidase 1: 113556652, 113561078.
dUMP => dUDP. ATP + dUMP <=> ADP + dUDP (R02098, EC 2.7.4.9). Catalysed by dTMP kinase: 113555594.
dUMP => Deoxyuridine. dUMP + H2O <=> Deoxyuridine + Orthophosphate (R02102, EC 3.1.3.5). Catalysed by 5'-nucleotidase: 113550362, Nt5b; 5'-nucleotidase: 113554424, 113555652, 113554937, 113556104.
Deoxyuridine => dUMP. ATP + Deoxyuridine <=> ADP + dUMP (R02099, EC 2.7.1.145). Catalysed by deoxynucleoside kinase: 113560575, 113555271.
Deoxyuridine <=> Uracil. Deoxyuridine + Orthophosphate <=> Uracil + 2-Deoxy-D-ribose 1-phosphate (R02484, EC 2.4.2.3, 2.4.2.4). Catalysed by uridine phosphorylase: 113551561; thymidine phosphorylase: 113550241.
dTMP => Thymidine. dTMP + H2O <=> Thymidine + Orthophosphate (R01569, EC 3.1.3.5). Catalysed by 5'-nucleotidase: 113550362, Nt5b; 5'-nucleotidase: 113554424, 113555652, 113554937, 113556104.
Thymidine => dTMP. ATP + Thymidine <=> ADP + dTMP (R01567, EC 2.7.1.145). Catalysed by deoxynucleoside kinase: 113560575, 113555271.
Thymidine <=> Thymine + 2-Deoxy-D-ribose 1-phosphate. Thymidine + Orthophosphate <=> Thymine + 2-Deoxy-D-ribose 1-phosphate (R01570, EC 2.4.2.4). Catalysed by thymidine phosphorylase: 113550241.
Cytidine => CMP. ATP + Cytidine <=> ADP + CMP (R00513, EC 2.7.1.48). Catalysed by uridine kinase: l(2)k01209, Uck.
CMP => Cytidine. CMP + H2O <=> Cytidine + Orthophosphate (R00511, EC 3.1.3.5, 3.1.3.91). Catalysed by 5'-nucleotidase: 113550362, Nt5b; 5'-nucleotidase: 113554424, 113555652, 113554937, 113556104; 7-methylguanosine nucleotidase: 113559769, 113560272, 113559812.
Cytidine => CMP. UTP + Cytidine <=> UDP + CMP (R00516). Catalysed by uridine kinase: l(2)k01209, Uck.
CMP <=> CDP. ATP + CMP <=> ADP + CDP (R00512, EC 2.7.4.14). Catalysed by UMP-CMP kinase: Dak1.
dCMP => dUMP. dCMP + H2O <=> dUMP + Ammonia (R01663, EC 3.5.4.12). Catalysed by dCMP deaminase: 113548217, 113547764.
dCMP => Deoxycytidine. dCMP + H2O <=> Deoxycytidine + Orthophosphate (R01664, EC 3.1.3.5). Catalysed by 5'-nucleotidase: 113550362, Nt5b; 5'-nucleotidase: 113554424, 113555652, 113554937, 113556104.
Deoxycytidine => dCMP. ATP + Deoxycytidine <=> ADP + dCMP (R01666, EC 2.7.1.145). Catalysed by deoxynucleoside kinase: 113560575, 113555271.
dCMP <=> dCDP. ATP + dCMP <=> ADP + dCDP (R01665, EC 2.7.4.14). Catalysed by UMP-CMP kinase: Dak1.
2'-Deoxy-5-hydroxymethylcytidine-5'-diphosphate => 2'-Deoxy-5-hydroxymethylcytidine-5'-triphosphate. 2'-Deoxy-5-hydroxymethylcytidine-5'-diphosphate + ATP <=> 2'-Deoxy-5-hydroxymethylcytidine-5'-triphosphate + ADP (R00139, EC 2.7.4.6). Catalysed by nucleoside-diphosphate kinase: awd, 113560597, 113549833.
Deoxycytidine => Deoxyuridine. Deoxycytidine + H2O <=> Deoxyuridine + Ammonia (R02485, EC 3.5.4.5). Catalysed by cytidine deaminase: 113548716.
Cytidine => CMP. GTP + Cytidine <=> GDP + CMP (R00517, EC 2.7.1.48). Catalysed by uridine kinase: l(2)k01209, Uck.
Cytidine => CMP. dATP + Cytidine <=> dADP + CMP (R01548). Catalysed by uridine kinase: l(2)k01209, Uck.
Cytidine => Uridine. Cytidine + H2O <=> Uridine + Ammonia (R01878, EC 3.5.4.5). Catalysed by cytidine deaminase: 113548716.
Cytidine => CMP. dGTP + Cytidine <=> dGDP + CMP (R02091). Catalysed by uridine kinase: l(2)k01209, Uck.
Cytidine => CMP. dCTP + Cytidine <=> dCDP + CMP (R02371). Catalysed by uridine kinase: l(2)k01209, Uck.
Cytidine => CMP. dUTP + Cytidine <=> dUDP + CMP (R02372). Catalysed by uridine kinase: l(2)k01209, Uck.
P1,P4-Bis(5'-uridyl) tetraphosphate => UTP. P1,P4-Bis(5'-uridyl) tetraphosphate + H2O <=> UTP + UMP (R00969, EC 3.6.1.17). Catalysed by bis(5'-nucleosidyl)-tetraphosphatase: Apf (113553176).
Pseudouridine => Pseudouridine 5'-phosphate. ATP + Pseudouridine <=> ADP + Pseudouridine 5'-phosphate (R03315, EC 2.7.1.83). Catalysed by pseudouridylate synthase / pseudouridine kinase: 113549185.

## Compounds on the reference map, across all species
UDP; DNA; RNA; CMP; CTP; L-Glutamine; UTP; Urea; beta-Alanine; UMP; Uracil; CDP; 5-Phospho-alpha-D-ribose 1-diphosphate; Carbamoyl phosphate; Thymine; Thymidine; 3-Oxopropanoate; dCMP; Orotate; Uridine; (S)-Dihydroorotate; dTDP; dTMP; dUMP; Cytosine; Malonate; 5,6-Dihydrouracil; N-Carbamoyl-L-aspartate; dCTP; dTTP; dUTP; Cytidine; Deoxyuridine; 2-Deoxy-D-ribose 1-phosphate; dCDP; Barbiturate; Deoxycytidine; 3',5'-Cyclic CMP; 3-Hydroxypropanoate; Orotidine 5'-phosphate; Pseudouridine 5'-phosphate; (R)-3-Amino-2-methylpropanoate; dUDP; 3'-UMP; Carbamate; Pseudouridine; Methylmalonate; 2',3'-Cyclic CMP; 2',3'-Cyclic UMP; 5-Methylcytosine; 3-Ureidopropionate; 5-Hydroxymethyldeoxycytidylate; 5-Methylbarbiturate; 3'-CMP; P1,P4-Bis(5'-uridyl) tetraphosphate; 2'-Deoxy-5-hydroxymethylcytidine-5'-diphosphate; 2'-Deoxy-5-hydroxymethylcytidine-5'-triphosphate; 3-Oxo-3-ureidopropanoate; (Z)-3-Ureidoacrylate peracid; (Z)-3-Peroxyaminoacrylate; Aminoacrylate; Ureidoacrylate; 3-Oxo-3-ureidoisobutyrate; (R)-5,6-Dihydrothymine; (R)-3-Ureidoisobutyrate; 3',5'-Cyclic UMP

This pathway is Pyrimidine metabolism - Rhopalosiphum maidis (corn leaf aphid).
KEGG pathway rmd00240
Class: Metabolism > Nucleotide metabolism

## Modules complete in this genome
Pyrimidine degradation, uracil => beta-alanine, thymine => 3-aminoisobutanoate (M00046)
Pyrimidine ribonucleotide biosynthesis, UMP => UDP/UTP,CDP/CTP (M00052)
Deoxyribonucleotide biosynthesis, ADP/GDP/CDP/UDP => dATP/dGTP/dCTP/dUTP (M00053)
Pyrimidine deoxyribonucleotide biosynthesis, UDP => dTTP (M00938)

## Related pathways
Pentose phosphate pathway; Arginine biosynthesis; Alanine, aspartate and glutamate metabolism; Valine, leucine and isoleucine degradation; beta-Alanine metabolism
